One subsystem of Path2Models BMID000000140508, a genome-scale metabolic model of Methylobacterium extorquens (strain ATCC 14718 / DSM 1338 / AM1): 3 reactions and 5 genes.
The model assigns no subsystems; reactions are grouped by the KEGG pathway of their KEGG reaction, so a group may be only a fragment of its pathway. Arrows are two-way because the pipeline did not curate directions.

reaction | equation | compartment | EC | gene rule | PMID
L-Valine:2-oxoglutarate aminotransferase | 3-methyl-2-oxobutanoate + L-glutamate <-> L-valine zwitterion + 2-oxoglutarate | intracellular | 2.6.1.42, 2.6.1.6 | Mex_1p2707 or Mex_1p4282 or Mex_1p5053 or MetaCyc_GBY6_2562_MONOMER or MetaCyc_GBY6_4779_MONOMER | -
L-Isoleucine:2-oxoglutarate aminotransferase | 2-oxoglutarate + L-isoleucine zwitterion <-> (S)-3-methyl-2-oxovalerate + L-glutamate | intracellular | 2.6.1.42, 2.6.1.67 | Mex_1p2707 or Mex_1p4282 or Mex_1p5053 or MetaCyc_GBY6_2562_MONOMER or MetaCyc_GBY6_4779_MONOMER | -
L-Leucine:2-oxoglutarate aminotransferase | 4-methyl-2-oxopentanoate + L-glutamate <-> L-leucine zwitterion + 2-oxoglutarate | intracellular | 2.6.1.42, 2.6.1.6, 2.6.1.67 | Mex_1p2707 or Mex_1p4282 or Mex_1p5053 or MetaCyc_GBY6_2562_MONOMER or MetaCyc_GBY6_4779_MONOMER | -

Genes: Mex_1p2707, Mex_1p4282, Mex_1p5053, MetaCyc_GBY6_2562_MONOMER, MetaCyc_GBY6_4779_MONOMER

Subsystem: Glucosinolate biosynthesis